Malonyl-CoA biosynthesis in Fusarium pseudocircinatum

Class: Lipid metabolism. Proteins placed by automatic annotation (unreviewed entries).

Sub-pathway: malonyl-CoA from acetyl-CoA
Step 1 of 1: biotin carboxylase (EC 6.3.4.14); acetyl-CoA carboxylase (EC 6.4.1.2). Genes: FPCIR_2823 (A0A8H5UVC9)
  N(6)-biotinyl-L-lysyl-[protein] + hydrogencarbonate + ATP = N(6)-carboxybiotinyl-L-lysyl-[protein] + ADP + phosphate + H(+) [RHEA:13501]
  hydrogencarbonate + acetyl-CoA + ATP = malonyl-CoA + ADP + phosphate + H(+) [RHEA:11308]
